Protein glycosylation in Taeniopygia guttata

Class: Protein modification. Proteins placed by automatic annotation (unreviewed entries).

Member: alpha-1,3-mannosyl-glycoprotein 2-beta-N-acetylglucosaminyltransferase (EC 2.4.1.101). Genes: MGAT1 (A0A674GKD4), ENSTGUG00000029407.1 (A0A674HBL7)
  N(4)-(alpha-D-Man-(1->3)-[alpha-D-Man-(1->3)-[alpha-D-Man-(1->6)]-alpha-D-Man-(1->6)]-beta-D-Man-(1->4)-beta-D-GlcNAc-(1->4)-beta-D-GlcNAc)-L-asparaginyl-[protein] (N-glucan mannose isomer 5A1,2) + UDP-N-acetyl-alpha-D-glucosamine = N(4)-{beta-D-GlcNAc-(1->2)-alpha-D-Man-(1->3)-[alpha-D-Man-(1->3)-[alpha-D-Man-(1->6)]-alpha-D-Man-(1->6)]-beta-D-Man-(1->4)-beta-D-GlcNAc-(1->4)-beta-D-GlcNAc}-L-asparaginyl-[protein] + UDP + H(+) [RHEA:11456]
Member: alpha-1,6-mannosyl-glycoprotein 2-beta-N-acetylglucosaminyltransferase (EC 2.4.1.143). Genes: MGAT2 (A0A674G8I9)
  an N(4)-{beta-D-GlcNAc-(1->2)-alpha-D-Man-(1->3)-[alpha-D-Man-(1->6)]-beta-D-Man-(1->4)-beta-D-GlcNAc-(1->4)-beta-D-GlcNAc}-L-asparaginyl-[protein] + UDP-N-acetyl-alpha-D-glucosamine = N(4)-{beta-D-GlcNAc-(1->2)-alpha-D-Man-(1->3)-[beta-D-GlcNAc-(1->2)-alpha-D-Man-(1->6)]-beta-D-Man-(1->4)-beta-D-GlcNAc-(1->4)-beta-D-GlcNAc}-L-asparaginyl-[protein] + UDP + H(+) [RHEA:12941]
Member: glycoprotein 6-alpha-L-fucosyltransferase (EC 2.4.1.68). Genes: FUT8 (H0ZJ93)
  N(4)-{beta-D-GlcNAc-(1->2)-alpha-D-Man-(1->3)-[beta-D-GlcNAc-(1->2)-alpha-D-Man-(1->6)]-beta-D-Man-(1->4)-beta-D-GlcNAc-(1->4)-beta-D-GlcNAc}-L-asparaginyl-[protein] + GDP-beta-L-fucose = an N(4)-{beta-D-GlcNAc-(1->2)-alpha-D-Man-(1->3)-[beta-D-GlcNAc-(1->2)-alpha-D-Man-(1->6)]-beta-D-Man-(1->4)-beta-D-GlcNAc-(1->4)-[alpha-L-Fuc-(1->6)]-beta-D-GlcNAc}-L-asparaginyl-[protein] + GDP + H(+) [RHEA:12985]
Member: UDP-N-acetylglucosamine--dolichyl-phosphate N-acetylglucosaminephosphotransferase (EC 2.7.8.15). Genes: DPAGT1 (H0YP09)
  a di-trans,poly-cis-dolichyl phosphate + UDP-N-acetyl-alpha-D-glucosamine = an N-acetyl-alpha-D-glucosaminyl-diphospho-di-trans,poly-cis-dolichol + UMP [RHEA:13289]
Member: dolichyldiphosphatase (EC 3.6.1.43). Genes: DOLPP1 (H0Z1P1)
  a di-trans,poly-cis-dolichyl diphosphate + H2O = a di-trans,poly-cis-dolichyl phosphate + phosphate + H(+) [RHEA:14385]
Member: xylosylprotein 4-beta-galactosyltransferase (EC 2.4.1.133). Genes: ENSTGUG00000000370.2 (H0YQ28)
  3-O-(beta-D-xylosyl)-L-seryl-[protein] + UDP-alpha-D-galactose = 3-O-(beta-D-galactosyl-(1->4)-beta-D-xylosyl)-L-seryl-[protein] + UDP + H(+) [RHEA:15297]
Member: N-acetylgalactosaminide beta-1,3-galactosyltransferase (EC 2.4.1.122). Genes: C1GALT1 (H0YTV0)
  an N-acetyl-alpha-D-galactosaminyl derivative + UDP-alpha-D-galactose = a beta-D-galactosyl-(1->3)-N-acetyl-alpha-D-galactosaminyl derivative + UDP + H(+) [RHEA:15621]
Member: alpha-1,6-mannosyl-glycoprotein 6-beta-N-acetylglucosaminyltransferase (EC 2.4.1.155). Genes: ENSTGUG00000007773.2 (H0ZBP8), MGAT5 (H0ZN82)
  N(4)-{beta-D-GlcNAc-(1->2)-[beta-D-GlcNAc-(1->4)]-alpha-D-Man-(1->3)-[beta-D-GlcNAc-(1->2)-alpha-D-Man-(1->6)]-beta-D-Man-(1->4)-beta-D-GlcNAc-(1->4)-beta-D-GlcNAc}-L-asparaginyl-[protein] + UDP-N-acetyl-alpha-D-glucosamine = N(4)-{beta-D-GlcNAc-(1->2)-[beta-D-GlcNAc-(1->4)]-alpha-D-Man-(1->3)-[beta-D-GlcNAc-(1->2)-[beta-D-GlcNAc-(1->6)]-alpha-D-Man-(1->6)]-beta-D-Man-(1->4)-beta-D-GlcNAc-(1->4)-beta-D-GlcNAc}-L-asparaginyl-[protein] + UDP + H(+) [RHEA:16921]
Member: dolichyl-phosphate-mannose--protein mannosyltransferase (EC 2.4.1.109). Genes: POMT1 (H0Z3H5), POMT2 (H0ZPX0)
  a di-trans,poly-cis-dolichyl beta-D-mannosyl phosphate + L-seryl-[protein] = 3-O-(alpha-D-mannosyl)-L-seryl-[protein] + a di-trans,poly-cis-dolichyl phosphate + H(+) [RHEA:17377]
  a di-trans,poly-cis-dolichyl beta-D-mannosyl phosphate + L-threonyl-[protein] = 3-O-(alpha-D-mannosyl)-L-threonyl-[protein] + a di-trans,poly-cis-dolichyl phosphate + H(+) [RHEA:53396]
Member: N-acetyllactosamine synthase (EC 2.4.1.90). Genes: ENSTGUG00000007553.2 (H0ZB33), B4GALT4 (H0ZT46), B4GALT1 (A0A674GCV7)
  N-acetyl-D-glucosamine + UDP-alpha-D-galactose = beta-D-galactosyl-(1->4)-N-acetyl-D-glucosamine + UDP + H(+) [RHEA:17745]
Member: dolichyl-phosphate beta-D-mannosyltransferase (EC 2.4.1.83). Genes: B5FZV4, ENSTGUG00000020509.1 (A0A674GRN2)
  a di-trans,poly-cis-dolichyl phosphate + GDP-alpha-D-mannose = a di-trans,poly-cis-dolichyl beta-D-mannosyl phosphate + GDP [RHEA:21184]
Member: dolichyl-diphosphooligosaccharide--protein glycotransferase (EC 2.4.99.18). Genes: STT3A (H0YRB0), STT3B (H0YZL8)
  a di-trans,poly-cis-dolichyl diphosphooligosaccharide + L-asparaginyl-[protein] = N(4)-(oligosaccharide-(1->4)-N-acetyl-beta-D-glucosaminyl-(1->4)-N-acetyl-beta-D-glucosaminyl)-L-asparaginyl-[protein] + a di-trans,poly-cis-dolichyl diphosphate + H(+) [RHEA:22980]
Member: galactosylgalactosylxylosylprotein 3-beta-glucuronosyltransferase (EC 2.4.1.135). Genes: B3GAT1 (H0YQT5), B3GAT2 (H0ZR46), LOC100227480 (H0ZT48), ENSTGUG00000027378.1 (A0A674H8D0), ENSTGUG00000023380.1 (A0A674HEX7)
  3-O-(beta-D-galactosyl-(1->3)-beta-D-galactosyl-(1->4)-beta-D-xylosyl)-L-seryl-[protein] + UDP-alpha-D-glucuronate = 3-O-(beta-D-GlcA-(1->3)-beta-D-Gal-(1->3)-beta-D-Gal-(1->4)-beta-D-Xyl)-L-seryl-[protein] + UDP + H(+) [RHEA:24168]
Member: GDP-Man:Man1GlcNAc2-PP-dolichol alpha-1,3-mannosyltransferase (EC 2.4.1.132); GDP-Man:Man2GlcNAc2-PP-dolichol alpha-1,6-mannosyltransferase (EC 2.4.1.257). Genes: B5FYC9
  a beta-D-Man-(1->4)-beta-D-GlcNAc-(1->4)-alpha-D-GlcNAc-diphospho-di-trans,poly-cis-dolichol + GDP-alpha-D-mannose = an alpha-D-Man-(1->3)-beta-D-Man-(1->4)-beta-D-GlcNAc-(1->4)-alpha-D-GlcNAc-diphospho-di-trans,poly-cis-dolichol + GDP + H(+) [RHEA:29515]
  an alpha-D-Man-(1->3)-beta-D-Man-(1->4)-beta-D-GlcNAc-(1->4)-alpha-D-GlcNAc-diphospho-di-trans,poly-cis-dolichol + GDP-alpha-D-mannose = an alpha-D-Man-(1->3)-[alpha-D-Man-(1->6)]-beta-D-Man-(1->4)-beta-D-GlcNAc-(1->4)-alpha-D-GlcNAc-diphospho-di-trans,poly-cis-dolichol + GDP + H(+) [RHEA:29519]
  a beta-D-Man-(1->4)-beta-D-GlcNAc-(1->4)-alpha-D-GlcNAc-diphospho-di-trans,poly-cis-dolichol + GDP-alpha-D-mannose = an alpha-D-Man-(1->6)-beta-D-Man-(1->4)-beta-D-GlcNAc-(1->4)-alpha-D-GlcNAc-diphospho-di-trans,poly-cis-dolichol + GDP + H(+) [RHEA:79023]
  an alpha-D-Man-(1->6)-beta-D-Man-(1->4)-beta-D-GlcNAc-(1->4)-alpha-D-GlcNAc-diphospho-di-trans,poly-cis-dolichol + GDP-alpha-D-mannose = an alpha-D-Man-(1->3)-[alpha-D-Man-(1->6)]-beta-D-Man-(1->4)-beta-D-GlcNAc-(1->4)-alpha-D-GlcNAc-diphospho-di-trans,poly-cis-dolichol + GDP + H(+) [RHEA:79027]
Member: GDP-Man:Man2GlcNAc2-PP-dolichol alpha-1,6-mannosyltransferase (EC 2.4.1.257); GDP-Man:Man1GlcNAc2-PP-dolichol alpha-1,3-mannosyltransferase (EC 2.4.1.132). Genes: ALG2 (H0ZEX6)
  an alpha-D-Man-(1->3)-beta-D-Man-(1->4)-beta-D-GlcNAc-(1->4)-alpha-D-GlcNAc-diphospho-di-trans,poly-cis-dolichol + GDP-alpha-D-mannose = an alpha-D-Man-(1->3)-[alpha-D-Man-(1->6)]-beta-D-Man-(1->4)-beta-D-GlcNAc-(1->4)-alpha-D-GlcNAc-diphospho-di-trans,poly-cis-dolichol + GDP + H(+) [RHEA:29519]
  a beta-D-Man-(1->4)-beta-D-GlcNAc-(1->4)-alpha-D-GlcNAc-diphospho-di-trans,poly-cis-dolichol + GDP-alpha-D-mannose = an alpha-D-Man-(1->3)-beta-D-Man-(1->4)-beta-D-GlcNAc-(1->4)-alpha-D-GlcNAc-diphospho-di-trans,poly-cis-dolichol + GDP + H(+) [RHEA:29515]
  an alpha-D-Man-(1->6)-beta-D-Man-(1->4)-beta-D-GlcNAc-(1->4)-alpha-D-GlcNAc-diphospho-di-trans,poly-cis-dolichol + GDP-alpha-D-mannose = an alpha-D-Man-(1->3)-[alpha-D-Man-(1->6)]-beta-D-Man-(1->4)-beta-D-GlcNAc-(1->4)-alpha-D-GlcNAc-diphospho-di-trans,poly-cis-dolichol + GDP + H(+) [RHEA:79027]
  a beta-D-Man-(1->4)-beta-D-GlcNAc-(1->4)-alpha-D-GlcNAc-diphospho-di-trans,poly-cis-dolichol + GDP-alpha-D-mannose = an alpha-D-Man-(1->6)-beta-D-Man-(1->4)-beta-D-GlcNAc-(1->4)-alpha-D-GlcNAc-diphospho-di-trans,poly-cis-dolichol + GDP + H(+) [RHEA:79023]
Member: GDP-Man:Man3GlcNAc2-PP-dolichol alpha-1,2-mannosyltransferase (EC 2.4.1.131). Genes: ALG11 (H0ZP97)
  an alpha-D-Man-(1->3)-[alpha-D-Man-(1->6)]-beta-D-Man-(1->4)-beta-D-GlcNAc-(1->4)-alpha-D-GlcNAc-diphospho-di-trans,poly-cis-dolichol + 2 GDP-alpha-D-mannose = an alpha-D-Man-(1->2)-alpha-D-Man-(1->2)-alpha-D-Man-(1->3)-[alpha-D-Man-(1->6)]-beta-D-Man-(1->4)-beta-D-GlcNAc-(1->4)-alpha-D-GlcNAc-diphospho-di-trans,poly-cis-dolichol + 2 GDP + 2 H(+) [RHEA:29523]
Member: dolichyl-P-Man:Man5GlcNAc2-PP-dolichol alpha-1,3-mannosyltransferase (EC 2.4.1.258). Genes: ALG3 (H0ZIU2)
  an alpha-D-Man-(1->2)-alpha-D-Man-(1->2)-alpha-D-Man-(1->3)-[alpha-D-Man-(1->6)]-beta-D-Man-(1->4)-beta-D-GlcNAc-(1->4)-alpha-D-GlcNAc-diphospho-di-trans,poly-cis-dolichol + a di-trans,poly-cis-dolichyl beta-D-mannosyl phosphate = an alpha-D-Man-(1->2)-alpha-D-Man-(1->2)-alpha-D-Man-(1->3)-[alpha-D-Man-(1->3)-alpha-D-Man-(1->6)]-beta-D-Man-(1->4)-beta-D-GlcNAc-(1->4)-alpha-D-GlcNAc-diphospho-di-trans,poly-cis-dolichol + a di-trans,poly-cis-dolichyl phosphate + H(+) [RHEA:29527]
Member: dolichyl-P-Man:Man7GlcNAc2-PP-dolichol alpha-1,6-mannosyltransferase (EC 2.4.1.260). Genes: ALG12 (H0Z092)
  an alpha-D-Man-(1->2)-alpha-D-Man-(1->2)-alpha-D-Man-(1->3)-[alpha-D-Man-(1->2)-alpha-D-Man-(1->3)-alpha-D-Man-(1->6)]-beta-D-Man-(1->4)-beta-D-GlcNAc-(1->4)-alpha-D-GlcNAc-diphospho-di-trans,poly-cis-dolichol + a di-trans,poly-cis-dolichyl beta-D-mannosyl phosphate = an alpha-D-Man-(1->2)-alpha-D-Man-(1->2)-alpha-D-Man-(1->3)-[alpha-D-Man-(1->2)-alpha-D-Man-(1->3)-[alpha-D-Man-(1->6)]-alpha-D-Man-(1->6)]-beta-D-Man-(1->4)-beta-D-GlcNAc-(1->4)-alpha-D-GlcNAc-diphospho-di-trans,poly-cis-dolichol + a di-trans,poly-cis-dolichyl phosphate + H(+) [RHEA:29535]
Member: dolichyl-P-Glc:Man9GlcNAc2-PP-dolichol alpha-1,3-glucosyltransferase (EC 2.4.1.267). Genes: ALG6 (H0ZHZ4)
  an alpha-D-Man-(1->2)-alpha-D-Man-(1->2)-alpha-D-Man-(1->3)-[alpha-D-Man-(1->2)-alpha-D-Man-(1->3)-[alpha-D-Man-(1->2)-alpha-D-Man-(1->6)]-alpha-D-Man-(1->6)]-beta-D-Man-(1->4)-beta-D-GlcNAc-(1->4)-alpha-D-GlcNAc-diphospho-di-trans,poly-cis-dolichol + a di-trans,poly-cis-dolichyl beta-D-glucosyl phosphate = an alpha-D-Glc-(1->3)-alpha-D-Man-(1->2)-alpha-D-Man-(1->2)-alpha-D-Man-(1->3)-[alpha-D-Man-(1->2)-alpha-D-Man-(1->3)-[alpha-D-Man-(1->2)-alpha-D-Man-(1->6)]-alpha-D-Man-(1->6)]-beta-D-Man-(1->4)-beta-D-GlcNAc-(1->4)-alpha-D-GlcNAc-diphospho-di-trans,poly-cis-dolichol + a di-trans,poly-cis-dolichyl phosphate + H(+) [RHEA:30635]
Member: glucosylceramide beta-1,4-galactosyltransferase (EC 2.4.1.274). Genes: B4GALT5 (H0ZEM5), B4GALT6 (H0ZKF7)
  a beta-D-glucosyl-(1<->1')-N-acylsphing-4-enine + UDP-alpha-D-galactose = a beta-D-Gal-(1->4)-beta-D-Glc-(1<->1)-Cer(d18:1(4E)) + UDP + H(+) [RHEA:31495]
Member: protein O-mannose beta-1,4-N-acetylglucosaminyltransferase (EC 2.4.1.312). Genes: POMGNT2 (H0Z076)
  3-O-(alpha-D-mannosyl)-L-threonyl-[protein] + UDP-N-acetyl-alpha-D-glucosamine = 3-O-(N-acetyl-beta-D-glucosaminyl-(1->4)-alpha-D-mannosyl)-L-threonyl-[protein] + UDP + H(+) [RHEA:37663]
Member. Genes: ENSTGUG00000024726.1 (A0A674GNS8), B4GAT1 (A0A674HC42)
  3-O-[beta-D-Xyl-(1->4)-Rib-ol-P-Rib-ol-P-3-beta-D-GalNAc-(1->3)-beta-D-GlcNAc-(1->4)-(O-6-P-alpha-D-Man)]-Thr-[protein] + UDP-alpha-D-glucuronate = 3-O-[beta-D-GlcA-(1->3)-beta-D-Xyl-(1->4)-Rib-ol-P-Rib-ol-P-3-beta-D-GalNAc-(1->3)-beta-D-GlcNAc-(1->4)-(O-6-P-alpha-D-Man)]-Thr-[protein] + UDP + H(+) [RHEA:46860]
Member: polypeptide N-acetylgalactosaminyltransferase (EC 2.4.1.41). Genes: GALNT11 (H0YQR6), ENSTGUG00000000711.2 (H0YR20), GALNT14 (H0Z2K9), GALNTL6 (H0Z753), GALNT7 (H0Z777), GALNT2 (H0ZI84), GALNT16 (H0ZMJ4), GALNT3 (A0A674GNC6), GALNT6 (A0A674H3B7)
  L-threonyl-[protein] + UDP-N-acetyl-alpha-D-galactosamine = a 3-O-[N-acetyl-alpha-D-galactosaminyl]-L-threonyl-[protein] + UDP + H(+) [RHEA:52424]
  L-seryl-[protein] + UDP-N-acetyl-alpha-D-galactosamine = a 3-O-[N-acetyl-alpha-D-galactosaminyl]-L-seryl-[protein] + UDP + H(+) [RHEA:23956]
Member: ditrans,polycis-polyprenyl diphosphate synthase [(2E,6E)-farnesyl diphosphate specific] (EC 2.5.1.87). Genes: B5FXN6, B5FXN7, NUS1 (H0ZNS3)
  n isopentenyl diphosphate + (2E,6E)-farnesyl diphosphate = a di-trans,poly-cis-polyprenyl diphosphate + n diphosphate [RHEA:53008]
Member: dolichyl-phosphate-mannose--protein mannosyltransferase (EC 2.4.1.109). Genes: POMT1 (A0A674GWZ7)
  a di-trans,poly-cis-dolichyl beta-D-mannosyl phosphate + L-threonyl-[protein] = 3-O-(alpha-D-mannosyl)-L-threonyl-[protein] + a di-trans,poly-cis-dolichyl phosphate + H(+) [RHEA:53396]
  a di-trans,poly-cis-dolichyl beta-D-mannosyl phosphate + L-seryl-[protein] = 3-O-(alpha-D-mannosyl)-L-seryl-[protein] + a di-trans,poly-cis-dolichyl phosphate + H(+) [RHEA:17377]
Member: D-ribitol-5-phosphate cytidylyltransferase (EC 2.7.7.40). Genes: CRPPA (H0YWE5)
  D-ribulose 5-phosphate + CTP + H(+) = CDP-D-ribulose + diphosphate [RHEA:53612]
  D-ribitol 5-phosphate + CTP + H(+) = CDP-L-ribitol + diphosphate [RHEA:12456]
  D-ribose 5-phosphate + CTP + H(+) = CDP-D-ribose + diphosphate [RHEA:53872]
Member: D-ribitol-5-phosphate cytidylyltransferase (EC 2.7.7.40). Genes: CRPPA (A0A674GFW2)
  D-ribose 5-phosphate + CTP + H(+) = CDP-D-ribose + diphosphate [RHEA:53872]
  D-ribitol 5-phosphate + CTP + H(+) = CDP-L-ribitol + diphosphate [RHEA:12456]
  D-ribulose 5-phosphate + CTP + H(+) = CDP-D-ribulose + diphosphate [RHEA:53612]
Member. Genes: POMGNT1 (H0ZD13)
  3-O-(alpha-D-mannosyl)-L-threonyl-[protein] + UDP-N-acetyl-alpha-D-glucosamine = 3-O-(N-acetyl-beta-D-glucosaminyl-(1->2)-alpha-D-mannosyl)-L-threonyl-[protein] + UDP + H(+) [RHEA:54128]
Member: 4-galactosyl-N-acetylglucosaminide 3-alpha-L-fucosyltransferase (EC 2.4.1.152). Genes: FUT9 (A0A674HK00)
  an N-acetyl-alpha-neuraminyl-(2->3)-beta-D-galactosyl-(1->4)-N-acetyl-beta-D-glucosaminyl derivative + GDP-beta-L-fucose = an alpha-Neu5Ac-(2->3)-beta-D-Gal-(1->4)-[alpha-L-Fuc-(1->3)]-beta-D-GlcNAc derivative + GDP + H(+) [RHEA:56076]
  a beta-D-galactosyl-(1->4)-N-acetyl-beta-D-glucosaminyl derivative + GDP-beta-L-fucose = a beta-D-galactosyl-(1->4)-[alpha-L-fucosyl-(1->3)]-N-acetyl-beta-D-glucosaminyl derivative + GDP + H(+) [RHEA:14257]
  an alpha-Neu5Ac-(2->3)-beta-D-Gal-(1->4)-beta-D-GlcNAc-(1->3)-beta-D-Gal-(1->4)-beta-D-GlcNAc derivative + GDP-beta-L-fucose = an alpha-Neu5Ac-(2->3)-beta-D-Gal-(1->4)-beta-D-GlcNAc-(1->3)-beta-D-Gal-(1->4)-[alpha-L-Fuc-(1->3)]-beta-D-GlcNAc derivative + GDP + H(+) [RHEA:68044]
  a neolactoside nLc4Cer + GDP-beta-L-fucose = a neolactoside III(3)-alpha-Fuc-nLc4Cer + GDP + H(+) [RHEA:48376]
  an alpha-L-Fuc-(1->2)-beta-D-Gal-(1->4)-beta-D-GlcNAc derivative + GDP-beta-L-fucose = an alpha-L-Fuc-(1->2)-beta-D-Gal-(1->4)-[alpha-L-Fuc-(1->3)]-beta-D-GlcNAc derivative + GDP + H(+) [RHEA:77191]
  beta-D-Gal-(1->4)-beta-D-GlcNAc-(1->3)-beta-D-Gal-(1->4)-D-Glc + GDP-beta-L-fucose = beta-D-Gal-(1->4)-[alpha-L-Fuc-(1->3)]-beta-D-GlcNAc-(1->3)-beta-D-Gal-(1->4)-D-Glc + GDP + H(+) [RHEA:77187]
  alpha-N-glycoloylneuraminosyl-(2->3)-beta-D-galactosyl-(1->4)-N-acetyl-beta-D-glucosaminyl-(1->3)-beta-D-galactosyl-(1->4)-N-acetyl-beta-D-glucosaminyl-(1->3)-beta-D-galactosyl-(1->4)-beta-D-glucosyl-(1<->1')-ceramide + GDP-beta-L-fucose = alpha-N-glycoloylneuraminosyl-(2->3)-beta-D-galactosyl-(1->4)-N-acetyl-beta-D-glucosaminyl-(1->3)-beta-D-galactosyl-(1->4)-[alpha-L-fucosyl-(1->3)]-N-acetyl-beta-D-glucosaminyl-(1->3)-beta-D-galactosyl-(1->4)-beta-D-glucosyl-(1<->1')-ceramide + GDP + H(+) [RHEA:48388]
  alpha-D-galactosyl-(1->3)-beta-D-galactosyl-(1->4)-N-acetyl-beta-D-glucosaminyl-(1->3)-beta-D-galactosyl-(1->4)-beta-D-glucosyl-(1<->1')-ceramide + GDP-beta-L-fucose = a neolactoside IV(3)-alpha-Gal,III(3)-alpha-Fuc-nLc4Cer + GDP + H(+) [RHEA:48380]
Member: 4-galactosyl-N-acetylglucosaminide 3-alpha-L-fucosyltransferase (EC 2.4.1.152). Genes: ENSTGUG00000027501.1 (A0A674GIS7)
  an N-acetyl-alpha-neuraminyl-(2->3)-beta-D-galactosyl-(1->4)-N-acetyl-beta-D-glucosaminyl derivative + GDP-beta-L-fucose = an alpha-Neu5Ac-(2->3)-beta-D-Gal-(1->4)-[alpha-L-Fuc-(1->3)]-beta-D-GlcNAc derivative + GDP + H(+) [RHEA:56076]
  a beta-D-galactosyl-(1->4)-N-acetyl-beta-D-glucosaminyl derivative + GDP-beta-L-fucose = a beta-D-galactosyl-(1->4)-[alpha-L-fucosyl-(1->3)]-N-acetyl-beta-D-glucosaminyl derivative + GDP + H(+) [RHEA:14257]
  an alpha-Neu5Ac-(2->3)-beta-D-Gal-(1->4)-beta-D-GlcNAc-(1->3)-beta-D-Gal-(1->4)-beta-D-GlcNAc derivative + GDP-beta-L-fucose = an alpha-Neu5Ac-(2->3)-beta-D-Gal-(1->4)-beta-D-GlcNAc-(1->3)-beta-D-Gal-(1->4)-[alpha-L-Fuc-(1->3)]-beta-D-GlcNAc derivative + GDP + H(+) [RHEA:68044]
  an alpha-Neu5Ac-(2->3)-beta-D-Gal-(1->4)-beta-D-GlcNAc6S derivative + GDP-beta-L-fucose = an alpha-Neu5Ac-(2->3)-beta-D-Gal-(1->4)-[alpha-L-Fuc-(1->3)]-beta-D-GlcNAc6S derivative + GDP + H(+) [RHEA:62004]
Member. Genes: UGGT1 (H0Z5P1), UGGT2 (H0ZLM7)
  N(4)-(alpha-D-Man-(1->2)-alpha-D-Man-(1->2)-alpha-D-Man-(1->3)-[alpha-D-Man-(1->2)-alpha-D-Man-(1->3)-[alpha-D-Man-(1->2)-alpha-D-Man-(1->6)]-alpha-D-Man-(1->6)]-beta-D-Man-(1->4)-beta-D-GlcNAc-(1->4)-beta-D-GlcNAc)-L-asparaginyl-[protein] (N-glucan mannose isomer 9A1,2,3B1,2,3) + UDP-alpha-D-glucose = N(4)-(alpha-D-Glc-(1->3)-alpha-D-Man-(1->2)-alpha-D-Man-(1->2)-alpha-D-Man-(1->3)-[alpha-D-Man-(1->2)-alpha-D-Man-(1->3)-[alpha-D-Man-(1->2)-alpha-D-Man-(1->6)]-alpha-D-Man-(1->6)]-beta-D-Man-(1->4)-beta-D-GlcNAc-(1->4)-beta-D-GlcNAc)-L-asparaginyl-[protein] + UDP + H(+) [RHEA:61304]
Member: peptide-O-fucosyltransferase (EC 2.4.1.221). Genes: POFUT3 (H0YPT3), POFUT4 (H0Z9B8), POFUT1 (H1A5Q6)
  L-threonyl-[protein] + GDP-beta-L-fucose = 3-O-(alpha-L-fucosyl)-L-threonyl-[protein] + GDP + H(+) [RHEA:70491]
  L-seryl-[protein] + GDP-beta-L-fucose = 3-O-(alpha-L-fucosyl)-L-seryl-[protein] + GDP + H(+) [RHEA:63644]
Member: polyprenal reductase (EC 1.3.1.94); 3-oxo-5alpha-steroid 4-dehydrogenase (NADP(+)) (EC 1.3.1.22). Genes: ENSTGUG00000007555.2 (H0ZB17)
  a di-trans,poly-cis-dolichal + NADP(+) = a di-trans,poly-cis-polyprenal + NADPH + H(+) [RHEA:80727]
  17beta-hydroxy-5alpha-androstan-3-one + NADP(+) = testosterone + NADPH + H(+) [RHEA:50820]
  a 3-oxo-5alpha-steroid + NADP(+) = a 3-oxo-Delta(4)-steroid + NADPH + H(+) [RHEA:54384]
  androst-4-ene-3,17-dione + NADPH + H(+) = 5alpha-androstan-3,17-dione + NADP(+) [RHEA:50816]
Other members. Genes: B5FX58, B5FXK7, B5G2V3, B5G2V4, LOC100232104 (H0YPY4), DDOST (H0YV45), DAD1 (H0YXR5), GALNT15 (H0YY39), OSTC (H0Z0U1), RPN2 (H0Z3C0), MAGT1 (H0Z6E1), OGT (H0Z9D1), TUSC3 (H0ZAD7), TMTC2 (H0ZBY3), RPN1 (H0ZC03), TMTC3 (H0ZCG5), GALNT1 (H0ZCJ7), GALNT12 (H0ZDW4), TMTC4 (H0ZKX3), TMTC1 (H0ZMG8), GALNT13 (H0ZPI2), EXT1 (H0ZQ17), ALG8 (H0ZS07), LOC100219809 (H0ZT47), GALNT18 (H1A0Y0), DPM3 (A0A674G9V8), GALNT4 (A0A674GAP1), GALNT9 (A0A674GG38), ENSTGUG00000022723.1 (A0A674GIP5), GALNT16 (A0A674HIT6), GALNT11 (A0A674HK90), DPM2 (A0A674HLZ3), NUS1 (A0ACM8QH26)
